A KEGG organism pathway
Organism: Alexandromys fortis (reed vole) (Eukaryotes > Animals > Mammals > Rodents)
Projected from a reference pathway through KEGG orthologs, so not all of it need apply to this organism.

[Interactions and regulation (reference wiring, genes placed by orthology)]
* Cacna1g/Cacna1h/Cacna1i is linked to Trpc1/Trpc4/Trpc5 (relation type not given).
* Gabbr1/Gabbr2 is linked to Kcnj11 group (Kcnj11, Kcnj3, Kcnj6, Kcnj9, Kcnj5) (relation type not given).
* Kiss1r is linked to Gna11/126510731 [GNAQ], Pik3r2 group (Pik3r2, Pik3r3, Pik3r1, Pik3ca, Pik3cb, Pik3cd) and Arrb1/Arrb2 (relation type not given).
* Gna11/126510731 [GNAQ] is linked to Plcb1 group (Plcb1, Plcb4, Plcb2, Plcb3) (relation type not given).
* Plcb1 group is linked to Diacylglycerol and D-myo-Inositol 1,4,5-trisphosphate (relation type not given).
* Diacylglycerol is linked to Prkca/Prkcb/Prkcg, Trpc1/Trpc4/Trpc5 and Kcnj11 group (relation type not given).
* Prkca/Prkcb/Prkcg is linked to Hras/Kras/Nras and Kcnn1 group (Kcnn1, Kcnn2, Kcnn3, Kcnn4) (relation type not given).
* Hras/Kras/Nras is linked to Raf1 (relation type not given).
* Raf1 is linked to Map2k1/Map2k2 (relation type not given).
* Map2k1/Map2k2 is linked to Mapk1/Mapk3 (relation type not given).
* Mapk1/Mapk3 is linked to Gnrh1 (relation type not given).
* D-myo-Inositol 1,4,5-trisphosphate is linked to Itpr1/Itpr2/Itpr3 (relation type not given).
* Itpr1/Itpr2/Itpr3 is linked to Calcium cation (relation type not given).
* Calcium cation is linked to Prkca/Prkcb/Prkcg (relation type not given).
* Arrb1/Arrb2 is linked to Mapk1/Mapk3 (relation type not given).
* Pik3r2 group is linked to Akt2/Akt3/Akt1 (relation type not given).
* Akt2/Akt3/Akt1 is linked to Gnrh1 (relation type not given).
* Estradiol-17beta is linked to Esr2 and Gper1 (relation type not given).
* Esr2 is linked to Cacna1g, Cacna1h and Cacna1i (relation type not given).

[Genes]
* Pik3ca (126499173): phosphatidylinositol 4,5-bisphosphate 3-kinase catalytic subunit alpha isoform [K00922; EC 2.7.1.153]
* Pik3cb (126499912): phosphatidylinositol 4,5-bisphosphate 3-kinase catalytic subunit beta isoform isoform X1 [K00922; EC 2.7.1.153]
* Pik3cd (126508229): phosphatidylinositol 4,5-bisphosphate 3-kinase catalytic subunit delta isoform isoform X1 [K00922; EC 2.7.1.153]
* Pik3r2 (126491758): phosphatidylinositol 3-kinase regulatory subunit beta [K02649]
* Pik3r3 (126494148): phosphatidylinositol 3-kinase regulatory subunit gamma [K02649]
* Pik3r1 (126512534): phosphatidylinositol 3-kinase regulatory subunit alpha isoform X1 [K02649]
* Prkca (126514970): protein kinase C alpha type [K02677; EC 2.7.11.13]
* Hras (126498807): GTPase HRas [K02833]
* Gper1 (126514338): G-protein coupled estrogen receptor 1 [K04246]
* Raf1 (126505550): RAF proto-oncogene serine/threonine-protein kinase isoform X1 [K04366; EC 2.7.11.1]
* Map2k1 (126507499): dual specificity mitogen-activated protein kinase kinase 1 isoform X1 [K04368; EC 2.7.12.2]
* Map2k2 (126489299): dual specificity mitogen-activated protein kinase kinase 2 isoform X1 [K04369; EC 2.7.12.2]
* Mapk1 (126489023): mitogen-activated protein kinase 1 [K04371; EC 2.7.11.24]
* Mapk3 (126515955): mitogen-activated protein kinase 3 [K04371; EC 2.7.11.24]
* Arrb1 (126508973): beta-arrestin-1 isoform X1 [K04439]
* Arrb2 (126514030): beta-arrestin-2 isoform X1 [K04439]
* Akt2 (126492538): RAC-beta serine/threonine-protein kinase [K04456; EC 2.7.11.1]
* Akt3 (126502126): RAC-gamma serine/threonine-protein kinase isoform X1 [K04456; EC 2.7.11.1]
* Akt1 (126509082): RAC-alpha serine/threonine-protein kinase [K04456; EC 2.7.11.1]
* Gabbr1 (126494271): gamma-aminobutyric acid type B receptor subunit 1 [K04615]
* Gabbr2 (126509791): gamma-aminobutyric acid type B receptor subunit 2 [K04615]
* 126510731: guanine nucleotide-binding protein G(q) subunit alpha [K04634]
* Gna11 (126489320): guanine nucleotide-binding protein subunit alpha-11 [K04635]
* Cacna1c (126505446): voltage-dependent calcium channel L type alpha-1C [K04850]
* Cacna1d (126511130): voltage-dependent calcium channel L type alpha-1D [K04851]
* Cacna1f (126512843): voltage-dependent calcium channel L type alpha-1F [K04853]
* Cacna1g (126510401): voltage-dependent calcium channel T type alpha-1G [K04854]
* Cacna1h (126497157): voltage-dependent calcium channel T type alpha-1H [K04855]
* Cacna1i (126515773): voltage-dependent calcium channel T type alpha-1I [K04856]
* Cacna1s (126505025): voltage-dependent calcium channel L type alpha-1S [K04857]
* Kcnn1 (126491783): potassium intermediate/small conductance calcium-activated channel subfamily N member 1 [K04942]
* Kcnn2 (126505982): potassium intermediate/small conductance calcium-activated channel subfamily N member 2 [K04943]
* Kcnn3 (126486509): potassium intermediate/small conductance calcium-activated channel subfamily N member 3 [K04944]
* Kcnn4 (126491454): potassium intermediate/small conductance calcium-activated channel subfamily N member 4 [K04945]
* Hcn1 (126507932): hyperpolarization activated cyclic nucleotide-gated potassium channel 1 [K04954]
* Hcn2 (126489224): hyperpolarization activated cyclic nucleotide-gated potassium channel 2 [K04955]
* Hcn3 (126486481): hyperpolarization activated cyclic nucleotide-gated potassium channel 3 [K04956]
* Itpr1 (126490074): inositol 1,4,5-triphosphate receptor type 1 [K04958]
* Itpr2 (126515231): inositol 1,4,5-triphosphate receptor type 2 [K04959]
* Itpr3 (126499493): inositol 1,4,5-triphosphate receptor type 3 [K04960]
* Trpc1 (126510657): short transient receptor potential channel 1 isoform X1 [K04964]
* Trpc4 (126499313): short transient receptor potential channel 4 isoform X1 [K04967]
* Trpc5 (126491500): short transient receptor potential channel 5 [K04968]
* Kcnj3 (126500279): potassium inwardly-rectifying channel subfamily J member 3 [K04997]
* Kcnj5 (126487347): potassium inwardly-rectifying channel subfamily J member 5 [K04999]
* Kcnj6 (126513590): G protein-activated inward rectifier potassium channel 2 [K05000]
* Kcnj9 (126502023): potassium inwardly-rectifying channel subfamily J member 9 [K05002]
* Kcnj11 (126493309): potassium inwardly-rectifying channel subfamily J member 11 [K05004]
* Gnrh1 (126488426): progonadoliberin-1 [K05252]
* Plcb1 (126494829): 1-phosphatidylinositol 4,5-bisphosphate phosphodiesterase beta-1 isoform X1 [K05858; EC 3.1.4.11]
* Plcb4 (126496688): 1-phosphatidylinositol 4,5-bisphosphate phosphodiesterase beta-4 isoform X1 [K05858; EC 3.1.4.11]
* Plcb2 (126496753): 1-phosphatidylinositol 4,5-bisphosphate phosphodiesterase beta-2 isoform X1 [K05858; EC 3.1.4.11]
* Plcb3 (126498359): 1-phosphatidylinositol 4,5-bisphosphate phosphodiesterase beta-3 [K05858; EC 3.1.4.11]
* Spp1 (126509745): secreted phosphoprotein 1 [K06250]
* Kras (126515221): GTPase KRas isoform X1 [K07827]
* Nras (126510868): GTPase NRas [K07828]
* Kiss1r (126489343): KISS1 receptor [K08374]
* Lhb (126488103): lutropin subunit beta [K08521]
* Cga (126503682): glycoprotein hormones alpha chain [K08522]
* Esr2 (126508461): estrogen receptor beta isoform X1 [K08551]
* Prkcb (126502354): protein kinase C beta type isoform X1 [K19662; EC 2.7.11.13]
* Prkcg (126493096): protein kinase C gamma type [K19663; EC 2.7.11.13]

This pathway is GnRH secretion - Alexandromys fortis (reed vole).
KEGG pathway mfot04929
Class: Organismal Systems > Endocrine system
